Acylcarnitine (4Z,7Z,10Z,14E,16Z,19Z)-13-hydroxydocosa-4,7,10,14,16,19-hexaenoylcarnitine (SMP0124411, PW125867)

Organism: Homo sapiens
Category: Metabolite Pathway / Metabolic

Description:
(4Z,7Z,10Z,14E,16Z,19Z)-13-hydroxydocosa-4,7,10,14,16,19-hexaenoylcarnitine is an acylcarnitine. The general role of acylcarnitines is to transport acyl-groups, organic acids and fatty acids, from the cytoplasm into the mitochondria so that they can be broken down to produce energy. As part of this process, (4Z,7Z,10Z,14E,16Z,19Z)-13-hydroxydocosa-4,7,10,14,16,19-hexaenoic acid is first transported into the cell via the long-chain fatty acid transport protein 1 (FATP1). Once inside the cell it undergoes a reaction to form an acyl-CoA derivative called (4Z,7Z,10Z,14E,16Z,19Z)-13-hydroxydocosa-4,7,10,14,16,19-hexaenoyl-CoA. This reaction is facilitated by the long-chain fatty-acid CoA ligase 1 protein, which adds a CoA moiety to appropriate acyl groups. Many acyl-CoA groups will then further react with other zwitterionic compounds such as carnitine (to form acylcarnitines) and amino acids (to form acyl amides). The carnitine needed to form acylcarnitines inside the cell is transported into the cell by the organic cation/carnitine transporter 2. In forming an acylcarnitine derivative, (4Z,7Z,10Z,14E,16Z,19Z)-13-hydroxydocosa-4,7,10,14,16,19-hexaenoyl-CoA reacts with L-carnitine to form (4Z,7Z,10Z,14E,16Z,19Z)-13-hydroxydocosa-4,7,10,14,16,19-hexaenoylcarnitine. This reaction is catalyzed by carnitine O-palmitoyltransferase. This enzyme resides in the mitochondrial outer membrane. While this reaction takes place, the (4Z,7Z,10Z,14E,16Z,19Z)-13-hydroxydocosa-4,7,10,14,16,19-hexaenoylcarnitine is moved into the mitochondrial intermembrane space. Following the reaction, the newly synthesized acylcarnitine is transported into the mitochondrial matrix by a mitochondrial carnitine/acylcarnitine carrier protein found in the mitochondrial inner membrane. Once in the matrix, (4Z,7Z,10Z,14E,16Z,19Z)-13-hydroxydocosa-4,7,10,14,16,19-hexaenoylcarnitine can react with the carnitine O-palmitoyltransferase 2 enzyme found in the mitochondrial inner membrane to once again form (4Z,7Z,10Z,14E,16Z,19Z)-13-hydroxydocosa-4,7,10,14,16,19-hexaenoyl-CoA and L-carnitine. (4Z,7Z,10Z,14E,16Z,19Z)-13-hydroxydocosa-4,7,10,14,16,19-hexaenoyl-CoA then enters into the mitochondrial beta-oxidation pathway to form aceytl-CoA. Acetyl-CoA can go on to enter the TCA cycle, or it can react with L-carnitine to form L-acetylcarnitine in a reaction catalyzed by Carnitine O-acetyltransferase. This reaction can occur in both directions, and L-acetylcarnitine and CoA can react to form acetyl-CoA and L-carnitine in certain circumstances. Finally, acetyl-CoA in the cytosol can be catalyzed by acetyl-CoA carboxylase 1 to form malonyl-CoA, which inhibits the action of carnitine O-palmitoyltransferase 1, thereby preventing (4Z,7Z,10Z,14E,16Z,19Z)-13-hydroxydocosa-4,7,10,14,16,19-hexaenoylcarnitine from forming and thereby preventing it from being transported into the mitochondria.

Proteins:
Carnitine O-palmitoyltransferase 1, liver isoform (CPT1A, P50416); Long-chain fatty acid transport protein 1 (SLC27A1, Q6PCB7); Mitochondrial carnitine/acylcarnitine carrier protein (SLC25A20, O43772); Long-chain-fatty-acid--CoA ligase 1 (ACSL1, P33121); Acetyl-CoA carboxylase 1 (ACACA, Q13085); Malonyl-CoA decarboxylase, mitochondrial (MLYCD, O95822); Carnitine O-palmitoyltransferase 2, mitochondrial (CPT2, P23786); Carnitine O-acetyltransferase (CRAT, P43155); Transporter

Genes in the diagram:
SLC22A5

Compounds and other labels in the diagram:
Acetyl-CoA; Adenosine monophosphate; Adenosine triphosphate; Biotin; Carbon dioxide; Coenzyme A; Fatty Acids; L-Acetylcarnitine; L-Carnitine; Magnesium; Malonyl-CoA; Manganese; Pyrophosphate

Reactions among these elements:
1. Malonyl-CoA => Acetyl-CoA + Carbon dioxide; enzyme: Malonyl-CoA decarboxylase, mitochondrial (MLYCD)
2. Acetyl-CoA + L-Carnitine <=> L-Acetylcarnitine + Coenzyme A; enzyme: Carnitine O-acetyltransferase (CRAT)
3. L-Acetylcarnitine + L-Carnitine => Acetyl-CoA + Coenzyme A; enzyme: Carnitine O-acetyltransferase (CRAT)
4. Acetyl-CoA => Malonyl-CoA; enzyme: Acetyl-CoA carboxylase 1 (ACACA)

References:
PMID 1607358, PMID 8584017, PMID 14702039, PMID 12189492, PMID 7892212